Glutathione biosynthesis in Flammeovirga pacifica

Class: Sulfur metabolism. Proteins placed by automatic annotation (unreviewed entries).

Sub-pathway: glutathione from L-cysteine and L-glutamate
Step 1 of 2: glutamate--cysteine ligase (EC 6.3.2.2). Genes: NH26_21780 (A0A1S1YTV4)
  L-cysteine + L-glutamate + ATP = gamma-L-glutamyl-L-cysteine + ADP + phosphate + H(+) [RHEA:13285]
